Organism: Xylona heveae TC161. Proteins placed by automatic annotation (unreviewed entries).

Member: tRNA (guanine(46)-N(7))-methyltransferase (EC 2.1.1.33). Genes: TRM8 (L228DRAFT_252028, A0A165JLD4)
  guanosine(46) in tRNA + S-adenosyl-L-methionine = N(7)-methylguanosine(46) in tRNA + S-adenosyl-L-homocysteine [RHEA:42708]
Other members. Genes: L228DRAFT_257451 (A0A165J9L1)

Pathway: N(7)-methylguanine-tRNA biosynthesis (trna modification) in Xylona heveae TC161.
